Pathway: Thiamine metabolism - Fischerella sp. NIES-3754
KEGG pathway fis00730
Organism: Fischerella sp. NIES-3754 (Prokaryotes > Bacteria > Cyanobacteriota > Fischerella)
Genes are placed on KEGG's reference pathway by orthology. The organism may not use every step.
Class: Metabolism > Metabolism of cofactors and vitamins

Thiamine biosynthesis, prokaryotes, AIR (+ DXP/tyrosine) => TMP/TPP (module M00127, partly present):
(1) Sulfur-carrier protein => Adenylyl-[sulfur-carrier protein]. Reaction R07459. No gene is listed for this step.
(2) Adenylyl-[sulfur-carrier protein] => Thiocarboxy-[sulfur-carrier protein]. Reaction R07461. No gene is listed for this step.
(3) New starting compound: L-Tyrosine => Iminoglycine. Reaction R10246. No gene is listed for this step.
(4) 1-Deoxy-D-xylulose 5-phosphate + Iminoglycine + Thiocarboxy-[sulfur-carrier protein] => 2-[(2R,5Z)-2-Carboxy-4-methylthiazol-5(2H)-ylidene]ethyl phosphate. 1-Deoxy-D-xylulose 5-phosphate + Iminoglycine + Thiocarboxy-[sulfur-carrier protein] <=> 2-[(2R,5Z)-2-Carboxy-4-methylthiazol-5(2H)-ylidene]ethyl phosphate + Sulfur-carrier protein + 2 H2O (R10247, EC 2.8.1.10). Catalysed by thiazole synthase: FIS3754_00610.
(5) 2-[(2R,5Z)-2-Carboxy-4-methylthiazol-5(2H)-ylidene]ethyl phosphate => 2-(2-Carboxy-4-methylthiazol-5-yl)ethyl phosphate. Reaction R09977. No gene is listed for this step.
(6) New starting compound: Aminoimidazole ribotide => 4-Amino-2-methyl-5-(phosphooxymethyl)pyrimidine. Aminoimidazole ribotide + S-Adenosyl-L-methionine <=> 4-Amino-2-methyl-5-(phosphooxymethyl)pyrimidine + 5'-Deoxyadenosine + L-Methionine + Formate + CO (R03472, EC 4.1.99.17). Catalysed by phosphomethylpyrimidine synthase: FIS3754_37460.
(7) 4-Amino-2-methyl-5-(phosphooxymethyl)pyrimidine => 4-Amino-5-hydroxymethyl-2-methylpyrimidine diphosphate. ATP + 4-Amino-2-methyl-5-(phosphooxymethyl)pyrimidine <=> ADP + 4-Amino-5-hydroxymethyl-2-methylpyrimidine diphosphate (R04509, EC 2.7.4.7). Catalysed by hydroxymethylpyrimidine/phosphomethylpyrimidine kinase: FIS3754_43980.
(8) 4-Amino-5-hydroxymethyl-2-methylpyrimidine diphosphate + 2-(2-Carboxy-4-methylthiazol-5-yl)ethyl phosphate => Thiamin monophosphate. 4-Amino-5-hydroxymethyl-2-methylpyrimidine diphosphate + 2-(2-Carboxy-4-methylthiazol-5-yl)ethyl phosphate <=> Thiamin monophosphate + Diphosphate + CO2 (R10712, EC 2.5.1.3). Catalysed by thiamine-phosphate pyrophosphorylase: FIS3754_18420.
(9) Thiamin monophosphate => Thiamin diphosphate. ATP + Thiamin monophosphate <=> ADP + Thiamin diphosphate (R00617, EC 2.7.4.16). Catalysed by thiamine-monophosphate kinase: FIS3754_36620.

Thiamine salvage pathway, HMP/HET => TMP (module M00899, partly present):
(1) 5-(2-Hydroxyethyl)-4-methylthiazole => 4-Methyl-5-(2-phosphooxyethyl)thiazole. Reaction R04448. No gene is listed for this step.
(2) New starting compound: 4-Amino-5-hydroxymethyl-2-methylpyrimidine => 4-Amino-2-methyl-5-(phosphooxymethyl)pyrimidine. ATP + 4-Amino-5-hydroxymethyl-2-methylpyrimidine <=> ADP + 4-Amino-2-methyl-5-(phosphooxymethyl)pyrimidine (R03471, EC 2.7.1.49). Catalysed by hydroxymethylpyrimidine/phosphomethylpyrimidine kinase: FIS3754_43980.
(3) 4-Amino-2-methyl-5-(phosphooxymethyl)pyrimidine => 4-Amino-5-hydroxymethyl-2-methylpyrimidine diphosphate. Reaction R04509 (FIS3754_43980), as in step 7 of module M00127.
(4) 4-Amino-5-hydroxymethyl-2-methylpyrimidine diphosphate + 4-Methyl-5-(2-phosphooxyethyl)thiazole => Thiamin monophosphate. 4-Amino-5-hydroxymethyl-2-methylpyrimidine diphosphate + 4-Methyl-5-(2-phosphooxyethyl)thiazole <=> Diphosphate + Thiamin monophosphate (R03223, EC 2.5.1.3). Catalysed by thiamine-phosphate pyrophosphorylase: FIS3754_18420.

Further reactions:
  Thiamin monophosphate => Thiamine. Thiamin monophosphate + H2O <=> Thiamine + Orthophosphate (R02135, EC 3.1.3.1, 3.1.3.100). Catalysed by alkaline phosphatase: FIS3754_47970; ribosome biogenesis GTPase / thiamine phosphate phosphatase: FIS3754_36190.
  Thiamin diphosphate => Thiamin monophosphate. Thiamin diphosphate + H2O <=> Thiamin monophosphate + Orthophosphate (R00615, EC 3.6.1.-). Catalysed by ribosome biogenesis GTPase / thiamine phosphate phosphatase: FIS3754_36190.
  Thiamin diphosphate => Thiamin triphosphate. Thiamin diphosphate + ADP <=> Thiamin triphosphate + AMP (R11319, EC 2.7.4.3). Catalysed by adenylate kinase: FIS3754_05330, FIS3754_10130.
  Thiamine => 4-Amino-5-hydroxymethyl-2-methylpyrimidine + 5-(2-Hydroxyethyl)-4-methylthiazole. Thiamine + H2O <=> 4-Amino-5-hydroxymethyl-2-methylpyrimidine + 5-(2-Hydroxyethyl)-4-methylthiazole + H+ (R02133, EC 3.5.99.2). Catalysed by thiaminase (transcriptional activator TenA): FIS3754_15470.
  4-Amino-5-aminomethyl-2-methylpyrimidine => 4-Amino-5-hydroxymethyl-2-methylpyrimidine. 4-Amino-5-aminomethyl-2-methylpyrimidine + H2O <=> 4-Amino-5-hydroxymethyl-2-methylpyrimidine + Ammonia (R09993, EC 3.5.99.2). Catalysed by thiaminase (transcriptional activator TenA): FIS3754_15470.
  D-Glyceraldehyde 3-phosphate + Pyruvate => 1-Deoxy-D-xylulose 5-phosphate. Pyruvate + D-Glyceraldehyde 3-phosphate <=> 1-Deoxy-D-xylulose 5-phosphate + CO2 (R05636, EC 2.2.1.7). Catalysed by 1-deoxy-D-xylulose-5-phosphate synthase: FIS3754_08300.
  [Enzyme]-cysteine + L-Cysteine => [Enzyme]-S-sulfanylcysteine. [Enzyme]-cysteine + L-Cysteine <=> [Enzyme]-S-sulfanylcysteine + L-Alanine (R07460, EC 2.8.1.7). Catalysed by cysteine desulfurase: FIS3754_01400, FIS3754_24430, FIS3754_25320, FIS3754_38890.
